# Polyamine metabolism > cadaverine biosynthesis > lysine decarboxylase

Organism: Ananas comosus
Source: MapMan bin assignment (PLAZA 5.0)

Genes assigned to this bin (1):
- Aco006635

Identifier: 8.3.1
Parent bin: Polyamine metabolism > cadaverine biosynthesis
